Entner-Doudoroff pathway in Legionella beliardensis

Class: Carbohydrate metabolism. Proteins placed by automatic annotation (unreviewed entries).

Member: phosphogluconate dehydratase (EC 4.2.1.12). Genes: ilvD (NCTC13315_01242, A0A378I0N0)
  6-phospho-D-gluconate = 2-dehydro-3-deoxy-6-phospho-D-gluconate + H2O [RHEA:17277]
